S-adenosyl-L-methionine biosynthesis in Bacillus timonensis

Class: Amino-acid biosynthesis. Proteins placed by automatic annotation (unreviewed entries).

Sub-pathway: S-adenosyl-L-methionine from L-methionine
Step 1 of 1: methionine adenosyltransferase (EC 2.5.1.6). Genes: metK (E1I69_03180, A0A4V3V8E4)
  L-methionine + ATP + H2O = S-adenosyl-L-methionine + phosphate + diphosphate [RHEA:21080]
